Mycobactin biosynthesis in Asanoa hainanensis

Class: Siderophore biosynthesis. Proteins placed by automatic annotation (unreviewed entries).

Other members. Genes: SAMN05421812_10390 (A0A239JRL0), SAMN05421812_104274 (A0A239LF93)
